Path2Models BMID000000141765: genome-scale metabolic model of Pseudoalteromonas sp. (strain SM9913)
Generated automatically from KEGG and MetaCyc with the SuBliMinaL Toolbox for the Path2Models project (PMID 24180668). The file also holds 1949 placeholder transport steps without genes, one for each metabolite, which are not listed.

The model has 1991 reactions, 3835 metabolites and 1458 genes. Metabolites by compartment: intracellular 1901, extracellular 1901, biomass 33.
The model assigns no subsystems; reactions are grouped by the KEGG pathway of their KEGG reaction, so a group may be only a fragment of its pathway. Arrows are two-way because the pipeline did not curate directions.

Subsystems (reactions, genes):
- Reactions with no subsystem: 809, 514
- Purine metabolism: 88, 119
- Pyrimidine metabolism: 79, 69
- Arginine and proline metabolism: 51, 83
- Cysteine and methionine metabolism: 42, 55
- Pyruvate metabolism: 41, 72
- Glycolysis / Gluconeogenesis: 40, 55
- Glycine, serine and threonine metabolism: 34, 57
- Fatty acid degradation: 33, 16
- Valine, leucine and isoleucine degradation: 32, 35
- Porphyrin and chlorophyll metabolism: 32, 36
- Amino sugar and nucleotide sugar metabolism: 31, 46
- Fatty acid biosynthesis: 30, 17
- Alanine, aspartate and glutamate metabolism: 30, 60
- Phenylalanine, tyrosine and tryptophan biosynthesis: 30, 35
- Carbon fixation pathways in prokaryotes: 27, 58
- Glyoxylate and dicarboxylate metabolism: 27, 46
- Citrate cycle (TCA cycle): 26, 47
- Folate biosynthesis: 26, 27
- Fatty acid elongation: 25, 10
- One carbon pool by folate: 25, 23
- Glycerophospholipid metabolism: 25, 29
- Methane metabolism: 24, 44
- Pentose phosphate pathway: 24, 37
- Valine, leucine and isoleucine biosynthesis: 24, 27
- Butanoate metabolism: 23, 38
- Tyrosine metabolism: 23, 25
- Nicotinate and nicotinamide metabolism: 23, 23
- Starch and sucrose metabolism: 22, 31
- Tryptophan metabolism: 22, 17
- Ubiquinone and other terpenoid-quinone biosynthesis: 22, 19
- Aminoacyl-tRNA biosynthesis: 22, 47
- Pantothenate and CoA biosynthesis: 21, 33
- Carbon fixation in photosynthetic organisms: 20, 38
- Propanoate metabolism: 20, 25
- Histidine metabolism: 20, 24
- Phenylalanine metabolism: 20, 23
- Glutathione metabolism: 19, 38
- Lipopolysaccharide biosynthesis: 19, 29
- Terpenoid backbone biosynthesis: 17, 22
- Lysine biosynthesis: 16, 37
- Biotin metabolism: 16, 16
- Vitamin B6 metabolism: 15, 13
- Lysine degradation: 14, 12
- Sulfur metabolism: 14, 22
- Peptidoglycan biosynthesis: 14, 20
- Chlorocyclohexane and chlorobenzene degradation: 13, 7
- Riboflavin metabolism: 13, 17
- Selenocompound metabolism: 12, 14
- alpha-Linolenic acid metabolism: 12, 12
- Thiamine metabolism: 12, 11
- Galactose metabolism: 11, 15
- Biosynthesis of unsaturated fatty acids: 11, 15
- Nitrogen metabolism: 11, 20
- beta-Alanine metabolism: 11, 11
- Fructose and mannose metabolism: 10, 13
- Cyanoamino acid metabolism: 10, 16
- Chloroalkane and chloroalkene degradation: 9, 6
- Inositol phosphate metabolism: 8, 6
- Glycerolipid metabolism: 8, 14
- Benzoate degradation: 7, 6
- Taurine and hypotaurine metabolism: 7, 16
- D-Glutamine and D-glutamate metabolism: 7, 22
- Styrene degradation: 7, 8
- Geraniol degradation: 6, 5
- Streptomycin biosynthesis: 6, 8
- Phenylpropanoid biosynthesis: 6, 5
- Steroid degradation: 6, 0
- C5-Branched dibasic acid metabolism: 5, 13
- Tropane, piperidine and pyridine alkaloid biosynthesis: 5, 4
- Arachidonic acid metabolism: 5, 9
- Aminobenzoate degradation: 4, 8
- Synthesis and degradation of ketone bodies: 4, 10
- Ether lipid metabolism: 4, 1
- Lipoic acid metabolism: 4, 2
- Pentose and glucuronate interconversions: 3, 9
- Glucosinolate biosynthesis: 3, 5
- Penicillin and cephalosporin biosynthesis: 3, 3
- Isoquinoline alkaloid biosynthesis: 3, 4
- Butirosin and neomycin biosynthesis: 3, 3
- Toluene degradation: 3, 3
- Nitrotoluene degradation: 3, 2
- Limonene and pinene degradation: 3, 3
- Biosynthesis of siderophore group nonribosomal peptides: 3, 1
- Xylene degradation: 3, 0
- Ascorbate and aldarate metabolism: 2, 1
- Novobiocin biosynthesis: 2, 5
- Fluorobenzoate degradation: 2, 2
- Phosphonate and phosphinate metabolism: 2, 3
- D-Alanine metabolism: 2, 4
- Polyketide sugar unit biosynthesis: 2, 4
- Naphthalene degradation: 2, 2
- Caprolactam degradation: 2, 4
- Linoleic acid metabolism: 2, 2
- Glycosphingolipid biosynthesis - ganglio series: 2, 1
- Retinol metabolism: 2, 2
- Glycosaminoglycan degradation: 2, 1
- Dioxin degradation: 2, 0
- Benzoxazinoid biosynthesis: 1, 3
- Biosynthesis of vancomycin group antibiotics: 1, 2
- Tetracycline biosynthesis: 1, 4
- Aflatoxin biosynthesis: 1, 4
- Biosynthesis of type II polyketide products: 1, 1
- Zeatin biosynthesis: 1, 1
- Biosynthesis of ansamycins: 1, 1
- Ethylbenzene degradation: 1, 1
- Sesquiterpenoid and triterpenoid biosynthesis: 1, 0
- Insect hormone biosynthesis: 1, 0
- Atrazine degradation: 1, 2

Biomass reaction BIOMASS_REACTION: glycine + L-tyrosine zwitterion + L-aspartate(1-) + L-lysinium(1+) + L-threonine zwitterion + L-isoleucine zwitterion + L-leucine zwitterion + L-valine zwitterion + L-argininium(1+) + L-asparagine zwitterion + glutamate(1-) + L-glutamine zwitterion + L-proline + L-histidine zwitterion + L-alanine zwitterion + L-serine + L-cysteine zwitterion + L-methionine zwitterion + L-phenylalanine + L-tryptophan zwitterion + AMP + GMP(3-) + CMP + UMP(2-) + dAMP + dGMP(2-) + dCMP(2-) + dTMP + glycogen + ATP => ADP + phosphate + biomass